# Folate biosynthesis - Pantoea dispersa
KEGG pathway pdip00790
Organism: Pantoea dispersa (Prokaryotes > Bacteria > Enterobacteria > Pantoea)
Genes are placed on KEGG's reference pathway by orthology. The organism may not use every step.
Only part of this genome's gene assignments is listed here.
Class: Metabolism > Metabolism of cofactors and vitamins

[Tetrahydrofolate biosynthesis, GTP => THF (module M00126, complete in this genome)]
1. GTP => Formamidopyrimidine nucleoside triphosphate. GTP + H2O <=> Formamidopyrimidine nucleoside triphosphate (R00428, EC 3.5.4.16). Catalysed by GTP cyclohydrolase IA: folE (KFZ74_07180).
2. Formamidopyrimidine nucleoside triphosphate => 2,5-Diaminopyrimidine nucleoside triphosphate. Formamidopyrimidine nucleoside triphosphate + H2O <=> 2,5-Diaminopyrimidine nucleoside triphosphate + Formate (R05046, EC 3.5.4.16). Catalysed by GTP cyclohydrolase IA: folE.
3. 2,5-Diaminopyrimidine nucleoside triphosphate <=> 2,5-Diamino-6-(5'-triphosphoryl-3',4'-trihydroxy-2'-oxopentyl)-amino-4-oxopyrimidine (R05048, EC 3.5.4.16). Catalysed by GTP cyclohydrolase IA: folE.
4. 2,5-Diamino-6-(5'-triphosphoryl-3',4'-trihydroxy-2'-oxopentyl)-amino-4-oxopyrimidine => 7,8-Dihydroneopterin 3'-triphosphate. 7,8-Dihydroneopterin 3'-triphosphate + H2O <=> 2,5-Diamino-6-(5'-triphosphoryl-3',4'-trihydroxy-2'-oxopentyl)-amino-4-oxopyrimidine (R04639, EC 3.5.4.16). Catalysed by GTP cyclohydrolase IA: folE.
5. 7,8-Dihydroneopterin 3'-triphosphate => Dihydroneopterin phosphate. 7,8-Dihydroneopterin 3'-triphosphate + H2O <=> Dihydroneopterin phosphate + Diphosphate (R04638, EC 3.6.1.67). Catalysed by dihydroneopterin triphosphate diphosphatase: nudB (KFZ74_09280).
6. Dihydroneopterin phosphate => 7,8-Dihydroneopterin. Reaction R04621.
  Alternative to steps 5-6: 7,8-Dihydroneopterin 3'-triphosphate => 7,8-Dihydroneopterin. 7,8-Dihydroneopterin 3'-triphosphate + 3 H2O <=> 7,8-Dihydroneopterin + 3 Orthophosphate (R04620, EC 3.1.3.1). Catalysed by alkaline phosphatase: phoA (KFZ74_08500).
7. 7,8-Dihydroneopterin => 6-(Hydroxymethyl)-7,8-dihydropterin. 7,8-Dihydroneopterin <=> Glycolaldehyde + 6-(Hydroxymethyl)-7,8-dihydropterin (R03504, EC 4.1.2.25). Catalysed by 7,8-dihydroneopterin aldolase/epimerase/oxygenase: folB (KFZ74_02730).
8. 6-(Hydroxymethyl)-7,8-dihydropterin => 6-Hydroxymethyl-7,8-dihydropterin diphosphate. ATP + 6-(Hydroxymethyl)-7,8-dihydropterin <=> AMP + 6-Hydroxymethyl-7,8-dihydropterin diphosphate (R03503, EC 2.7.6.3). Catalysed by 2-amino-4-hydroxy-6-hydroxymethyldihydropteridine diphosphokinase: folK (KFZ74_16310).
9. From the product of step 7: 6-(Hydroxymethyl)-7,8-dihydropterin => Dihydropteroate. 6-(Hydroxymethyl)-7,8-dihydropterin + 4-Aminobenzoate <=> Dihydropteroate + H2O (R03066, EC 2.5.1.15). Catalysed by dihydropteroate synthase: folP (KFZ74_17285).
10. From the product of step 8: 6-Hydroxymethyl-7,8-dihydropterin diphosphate => Dihydropteroate. 6-Hydroxymethyl-7,8-dihydropterin diphosphate + 4-Aminobenzoate <=> Diphosphate + Dihydropteroate (R03067, EC 2.5.1.15). Catalysed by dihydropteroate synthase: folP.
11. Dihydropteroate => Dihydrofolate. ATP + Dihydropteroate + L-Glutamate <=> ADP + Orthophosphate + Dihydrofolate (R02237, EC 6.3.2.12, 6.3.2.17). Catalysed by dihydrofolate synthase / folylpolyglutamate synthase: folC (KFZ74_06665).
12. Dihydrofolate <=> Tetrahydrofolate. Tetrahydrofolate + NAD+ <=> Dihydrofolate + NADH + H+ (R00936, EC 1.5.1.3). Catalysed by dihydrofolate reductase: folA (KFZ74_16730). Alternatively: Tetrahydrofolate + NADP+ <=> Dihydrofolate + NADPH + H+ (R00939, EC 1.5.1.3). Catalysed by dihydrofolate reductase: folA.

[PreQ1 biosynthesis, GTP => 7-Aminomethyl-7-deazaguanine (module M00988, complete in this genome)]
1. GTP => Formamidopyrimidine nucleoside triphosphate. Reaction R00428 (folE), as in step 1 of module M00126.
2. Formamidopyrimidine nucleoside triphosphate => 2,5-Diaminopyrimidine nucleoside triphosphate. Reaction R05046 (folE), as in step 2 of module M00126.
3. 2,5-Diaminopyrimidine nucleoside triphosphate => 2,5-Diamino-6-(5'-triphosphoryl-3',4'-trihydroxy-2'-oxopentyl)-amino-4-oxopyrimidine. Reaction R05048 (folE), as in step 3 of module M00126.
4. 2,5-Diamino-6-(5'-triphosphoryl-3',4'-trihydroxy-2'-oxopentyl)-amino-4-oxopyrimidine => 7,8-Dihydroneopterin 3'-triphosphate. Reaction R04639 (folE), as in step 4 of module M00126.
5. 7,8-Dihydroneopterin 3'-triphosphate => 6-Carboxy-5,6,7,8-tetrahydropterin. 7,8-Dihydroneopterin 3'-triphosphate + H2O <=> 6-Carboxy-5,6,7,8-tetrahydropterin + Acetaldehyde + Triphosphate (R09959, EC 4.1.2.50). Catalysed by 6-pyruvoyltetrahydropterin/6-carboxytetrahydropterin synthase: queD (KFZ74_04495).
6. 6-Carboxy-5,6,7,8-tetrahydropterin => 7-Carboxy-7-carbaguanine. 6-Carboxy-5,6,7,8-tetrahydropterin <=> 7-Carboxy-7-carbaguanine + Ammonia (R10002, EC 4.3.99.3). Catalysed by 7-carboxy-7-deazaguanine synthase: queE (KFZ74_04490).
7. 7-Carboxy-7-carbaguanine => 7-Cyano-7-carbaguanine. 2 ATP + Ammonia + 7-Carboxy-7-carbaguanine <=> 2 AMP + 2 Diphosphate + 7-Cyano-7-carbaguanine (R09978, EC 6.3.4.20). Catalysed by 7-cyano-7-deazaguanine synthase: queC (KFZ74_15170).
8. 7-Cyano-7-carbaguanine => 7-Aminomethyl-7-carbaguanine. 7-Aminomethyl-7-carbaguanine + 2 NADP+ <=> 7-Cyano-7-carbaguanine + 2 NADPH + 2 H+ (R07605, EC 1.7.1.13). Catalysed by 7-cyano-7-deazaguanine reductase: queF (KFZ74_04400).

[Molybdenum cofactor biosynthesis, GTP => molybdenum cofactor (module M00880, partly present)]
1. GTP => (8S)-3',8-Cyclo-7,8-dihydroguanosine 5'-triphosphate. GTP + S-Adenosyl-L-methionine + Reduced acceptor <=> (8S)-3',8-Cyclo-7,8-dihydroguanosine 5'-triphosphate + 5'-Deoxyadenosine + L-Methionine + Acceptor (R09394, EC 4.1.99.22). Catalysed by GTP 3',8-cyclase: moaA (KFZ74_13920).
2. (8S)-3',8-Cyclo-7,8-dihydroguanosine 5'-triphosphate => Precursor Z. (8S)-3',8-Cyclo-7,8-dihydroguanosine 5'-triphosphate + H2O <=> Precursor Z + Diphosphate (R11372, EC 4.6.1.17). Catalysed by cyclic pyranopterin monophosphate synthase: moaC (KFZ74_13910).
3. Precursor Z => Molybdopterin. Precursor Z + 2 Thiocarboxy-[sulfur-carrier protein] <=> Molybdopterin + 2 Sulfur-carrier protein (R09395, EC 2.8.1.12). Catalysed by molybdopterin synthase catalytic subunit: moaE (KFZ74_13900).
4. Molybdopterin => Adenylated molybdopterin. ATP + Molybdopterin <=> Diphosphate + Adenylated molybdopterin (R09726, EC 2.7.7.75). Catalysed by molybdopterin adenylyltransferase: moaB (KFZ74_13915); molybdopterin adenylyltransferase: mog (KFZ74_03765).
5. Adenylated molybdopterin => Molybdoenzyme molybdenum cofactor. Reaction R09735.

[Further reactions]
  GTP => 2,5-Diamino-6-(5-phospho-D-ribosylamino)pyrimidin-4(3H)-one. GTP + 4 H2O <=> Formate + 2,5-Diamino-6-(5-phospho-D-ribosylamino)pyrimidin-4(3H)-one + 2 Orthophosphate (R00425, EC 3.5.4.25). Catalysed by GTP cyclohydrolase II: ribA (KFZ74_10040).
  7,8-Dihydroneopterin 3'-triphosphate => 6-Pyruvoyltetrahydropterin. 7,8-Dihydroneopterin 3'-triphosphate <=> 6-Pyruvoyltetrahydropterin + Triphosphate (R04286, EC 4.2.3.12). Catalysed by 6-pyruvoyltetrahydropterin/6-carboxytetrahydropterin synthase: queD.
  7,8-Dihydroneopterin => 7,8-Dihydroxanthopterin. 7,8-Dihydroneopterin + Oxygen <=> 7,8-Dihydroxanthopterin + Formate + Glycolaldehyde (R11037, EC 1.13.11.81). Catalysed by 7,8-dihydroneopterin aldolase/epimerase/oxygenase: folB.
  7,8-Dihydroneopterin <=> 7,8-Dihydromonapterin (R11073, EC 5.1.99.8). Catalysed by 7,8-dihydroneopterin aldolase/epimerase/oxygenase: folB.
  Dihydrofolate <=> Folate. Dihydrofolate + NAD+ <=> Folate + NADH + H+ (R02235, EC 1.5.1.3). Catalysed by dihydrofolate reductase: folA.
  Folate => Tetrahydrofolate. Tetrahydrofolate + 2 NAD+ <=> Folate + 2 NADH + 2 H+ (R00937, EC 1.5.1.3). Catalysed by dihydrofolate reductase: folA.
  Tetrahydrofolate <=> THF-L-glutamate. ATP + Tetrahydrofolate + L-Glutamate <=> ADP + Orthophosphate + THF-L-glutamate (R00942, EC 6.3.2.17). Catalysed by dihydrofolate synthase / folylpolyglutamate synthase: folC.
  Folate => Tetrahydrofolate. Tetrahydrofolate + 2 NADP+ <=> Folate + 2 NADPH + 2 H+ (R00940, EC 1.5.1.3). Catalysed by dihydrofolate reductase: folA.
  Dihydrofolate <=> Folate. Dihydrofolate + NADP+ <=> Folate + NADPH + H+ (R02236, EC 1.5.1.3). Catalysed by dihydrofolate reductase: folA.
  7,8-Dihydrobiopterin => Tetrahydrobiopterin. Tetrahydrobiopterin + NADP+ <=> 7,8-Dihydrobiopterin + NADPH + H+ (R11765, EC 1.5.1.3). Catalysed by dihydrofolate reductase: folA.
  Molybdoenzyme molybdenum cofactor => Guanylyl molybdenum cofactor. Molybdoenzyme molybdenum cofactor + GTP <=> Guanylyl molybdenum cofactor + Diphosphate (R11581, EC 2.7.7.77). Catalysed by molybdenum cofactor guanylyltransferase: mobA (KFZ74_19865).
  Chorismate => 4-Amino-4-deoxychorismate. Chorismate + L-Glutamine <=> 4-Amino-4-deoxychorismate + L-Glutamate (R01716, EC 2.6.1.85). Catalysed by para-aminobenzoate synthetase component I: pabB (KFZ74_09560).
  4-Amino-4-deoxychorismate => 4-Aminobenzoate. 4-Amino-4-deoxychorismate <=> 4-Aminobenzoate + Pyruvate (R05553, EC 4.1.3.38). Catalysed by 4-amino-4-deoxychorismate lyase: pabC (KFZ74_12370).
  THF-polyglutamate <=> THF-polyglutamate. ATP + THF-polyglutamate(n) + L-Glutamate <=> ADP + Orthophosphate + THF-polyglutamate(n+1) (R04241, EC 6.3.2.17). Catalysed by dihydrofolate synthase / folylpolyglutamate synthase: folC.

[Modules complete in this genome]
  Tetrahydrofolate biosynthesis, GTP => THF (M00126)
  PreQ1 biosynthesis, GTP => 7-Aminomethyl-7-deazaguanine (M00988)
